# RNA processing > mRNA silencing > transacting siRNA pathway > endoribonuclease (DCL4)

Organism: Zea mays
Source: MapMan bin assignment (PLAZA 5.0)

Genes assigned to this bin (1):
- LOC100381550 (uncharacterized LOC100381550)

Identifier: 16.9.1.3
Parent bin: RNA processing > mRNA silencing > transacting siRNA pathway
